Ribosome biogenesis in eukaryotes - Poecilia latipinna (sailfin molly)
KEGG pathway plai03008
Organism: Poecilia latipinna (sailfin molly) (Eukaryotes > Animals > Fishes > other Teleostei)
Projected from a reference pathway through KEGG orthologs, so not all of it need apply to this organism.
Class: Genetic Information Processing > Translation

Genes:
  pop1 (106937905): ribonucleases P/MRP protein subunit POP1 isoform X1 [K01164; EC 3.1.26.5]
  csnk2a2b (106937199): casein kinase II subunit alpha' [K03097; EC 2.7.11.1]
  106937753: casein kinase II subunit alpha-like [K03097; EC 2.7.11.1]
  106945857: casein kinase II subunit alpha-like [K03097; EC 2.7.11.1]
  106949356: casein kinase II subunit alpha'-like [K03097; EC 2.7.11.1]
  106959688: casein kinase II subunit alpha isoform X1 [K03097; EC 2.7.11.1]
  106937748: casein kinase II subunit beta-like [K03115]
  csnk2b (106958853): casein kinase II subunit beta [K03115]
  eif6 (106956014): eukaryotic translation initiation factor 6 [K03264]
  pop5 (106944891): ribonuclease P/MRP protein subunit POP5 [K03537; EC 3.1.26.5]
  pop4 (106938035): ribonuclease P protein subunit p29 [K03538; EC 3.1.26.5]
  rpp30 (106939548): ribonuclease P protein subunit p30 isoform X1 [K03539; EC 3.1.26.5]
  drosha (106951418): ribonuclease 3 [K03685; EC 3.1.26.3]
  gtpbp4 (106955202): nucleolar GTP-binding protein 1 [K06943]
  riok1 (106935188): serine/threonine-protein kinase RIO1 [K07178; EC 2.7.11.1]
  riok2 (106944593): serine/threonine-protein kinase RIO2 isoform X1 [K07179; EC 2.7.11.1]
  nmd3 (106952942): 60S ribosomal export protein NMD3 [K07562]
  ran (106938149): GTP-binding nuclear protein Ran isoform X1 [K07936]
  rcl1 (106948198): RNA 3'-terminal phosphate cyclase-like protein [K11108]
  gar1 (106961689): H\/ACA ribonucleoprotein complex subunit 1 [K11128]
  nhp2 (106934715): H\/ACA ribonucleoprotein complex subunit 2 [K11129]
  nop10 (106945503): H\/ACA ribonucleoprotein complex subunit 3 [K11130]
  dkc1 (106950000): H\/ACA ribonucleoprotein complex subunit 4 [K11131; EC 5.4.99.-]
  nob1 (106938655): RNA-binding protein NOB1 [K11883]
  xrn1 (106962108): 5'-3' exoribonuclease 1 isoform X1 [K12618; EC 3.1.13.-]
  xrn2 (106951812): 5'-3' exoribonuclease 2 [K12619; EC 3.1.13.-]
  snu13 (106961746): NHP2-like protein 1 [K12845]
  rexo2 (106941181): oligoribonuclease, mitochondrial [K13288; EC 3.1.-.-]
  nxf1a (106936705): nuclear RNA export factor 1 isoform X1 [K14284]
  nxt2 (106964081): NTF2-related export protein 2 [K14285]
  xpo1b (106952069): exportin-1 isoform X1 [K14290]
  xpo1a (106962366): exportin-1-like [K14290]
  nat10 (106957616): N-acetyltransferase 10 [K14521; EC 2.3.1.-]
  rpp38 (106963876): ribonuclease P protein subunit p38 [K14523; EC 3.1.26.5]
  106940646: uncharacterized protein LOC106940646 [K14525; EC 3.1.26.5]
  rpp25l (106943441): ribonuclease P protein subunit p25-like protein [K14525; EC 3.1.26.5]
  106948466: ribonuclease P protein subunit p25-like protein [K14525; EC 3.1.26.5]
  pop7 (106963061): ribonuclease P protein subunit p20 [K14527; EC 3.1.26.5]
  rpp40 (106935189): ribonuclease P protein subunit p40 [K14530; EC 3.1.26.5]
  efl1 (106961261): elongation factor Tu GTP-binding domain-containing protein 1 isoform X1 [K14536; EC 3.6.5.-]
  gnl2 (106954895): nucleolar GTP-binding protein 2 [K14537]
  gnl3 (106950088): guanine nucleotide-binding protein-like 3 [K14538]
  gnl3l (106957359): guanine nucleotide-binding protein-like 3-like protein [K14538]
  lsg1 (106954418): large subunit GTPase 1 homolog [K14539; EC 3.6.1.-]
  nol6 (106953757): nucleolar protein 6 [K14544]
  106943619: ribosomal RNA-processing protein 7 homolog A-like [K14545]
  rrp7a (106961084): ribosomal RNA-processing protein 7 homolog A-like [K14545]
  wdr43 (106957210): WD repeat-containing protein 43 [K14546]
  utp4 (106937674): cirhin [K14548]
  utp15 (106958052): U3 small nucleolar RNA-associated protein 15 homolog [K14549]
  heatr1 (106937807): HEAT repeat-containing protein 1 [K14550]
  wdr75 (106951657): WD repeat-containing protein 75 [K14552]
  utp18 (106935029): U3 small nucleolar RNA-associated protein 18 homolog isoform X1 [K14553]
  wdr36 (106943018): WD repeat-containing protein 36 [K14554]
  tbl3 (106948151): transducin beta-like protein 3 [K14555]
  wdr3 (106954236): WD repeat-containing protein 3 [K14556]
  utp6 (106963084): U3 small nucleolar RNA-associated protein 6 homolog [K14557]
  pwp2h (106962507): periodic tryptophan protein 2 homolog [K14558]
  mphosph10 (106957880): U3 small nucleolar ribonucleoprotein protein MPP10 [K14559]
  imp3 (106956393): U3 small nucleolar ribonucleoprotein protein IMP3 [K14560]
  imp4 (106956168): U3 small nucleolar ribonucleoprotein protein IMP4 [K14561]
  fbl (106936143): rRNA 2'-O-methyltransferase fibrillarin [K14563; EC 2.1.1.-]
  106939063: uncharacterized protein LOC106939063 [K14563; EC 2.1.1.-]
  nop56 (106949150): nucleolar protein 56 [K14564]
  nop58 (106952541): nucleolar protein 58 [K14565]
  fcf1 (106957606): rRNA-processing protein FCF1 homolog [K14566]
  106934875: U3 small nucleolar RNA-associated protein 14 homolog A-like [K14567]
  emg1 (106955757): ribosomal RNA small subunit methyltransferase NEP1 [K14568; EC 2.1.1.260]
  bms1 (106936479): ribosome biogenesis protein BMS1 homolog [K14569]
  106943081: ribosome biogenesis protein BMS1 homolog isoform X1 [K14569]
  106952920: RNA exonuclease 1 homolog isoform X1 [K14570; EC 3.1.-.-]
  rexo1 (106953033): RNA exonuclease 1 homolog isoform X1 [K14570; EC 3.1.-.-]
  rexo5 (106959226): putative RNA exonuclease NEF-sp isoform X1 [K14570; EC 3.1.-.-]
  nvl (106959547): nuclear valosin-containing protein-like [K14571]
  mdn1 (106957767): midasin isoform X1 [K14572]
  rbm28 (106958008): RNA-binding protein 28 isoform X1 [K14573]
  sbds (106947590): ribosome maturation protein SBDS [K14574]
  afg2a (106948212): spermatogenesis-associated protein 5 isoform X1 [K14575]
  ak6 (106943547): adenylate kinase isoenzyme 6 [K18532; EC 2.7.4.3]
